Thiamine metabolism in Acinetobacter pittii IEC338SC
Subsystem of AGORA2 Acinetobacter pittii IEC338SC, a genome-scale metabolic model of Acinetobacter pittii IEC338SC, version 2.01. It holds 10 reactions and 9 genes.

- 5-amino-1-(5-phospho-D-ribosyl)imidazole + H2O → 4-Amino-5-hydroxymethyl-2-methylpyrimidine + glycolaldehyde + 0.5 O2 + phosphate in the cytosol. 4-amino-5-hydroxymethyl-2-methylpyrimidine synthetase, encoded by Acinetobacter_pittii_IEC338SC__.RAST.CDS.701. MetaNetX MNXR80464.
- 4-Amino-5-hydroxymethyl-2-methylpyrimidine + ATP → 4-Amino-2-methyl-5-phosphomethylpyrimidine + ADP + H+ in the cytosol. hydroxymethylpyrimidine kinase (ATP) (EC 2.7.1.49), encoded by Acinetobacter_pittii_IEC338SC__.RAST.CDS.1210. MetaNetX MNXR2985.
- 4-Amino-2-methyl-5-phosphomethylpyrimidine + ATP → 2-Methyl-4-amino-5-hydroxymethylpyrimidine diphosphate + ADP in the cytosol. phosphomethylpyrimidine kinase (EC 2.7.4.7), encoded by Acinetobacter_pittii_IEC338SC__.RAST.CDS.1210. MetaNetX MNXR69768.
- 2-Methyl-4-amino-5-hydroxymethylpyrimidine diphosphate + 4-Methyl-5-(2-phosphoethyl)-thiazole + H+ → Diphosphate + Thiamin monophosphate in the cytosol. thiamine-phosphate diphosphorylase (EC 2.5.1.3), encoded by Acinetobacter_pittii_IEC338SC__.RAST.CDS.3184. MetaNetX MNXR55960.
- ATP + Thiamin monophosphate → ADP + Thiamine diphosphate in the cytosol. thiamine-phosphate kinase (EC 2.7.4.16), encoded by Acinetobacter_pittii_IEC338SC__.RAST.CDS.86.
- 5-amino-1-(5-phospho-D-ribosyl)imidazole + H2O + NAD+ → 4-Amino-2-methyl-5-phosphomethylpyrimidine + 2 Formate + 3 H+ + NADH in the cytosol. 4-amino-2-methyl-5-phosphomethylpyrimidine synthetase, no gene assigned. MetaNetX MNXR68362.
- Glycine + O2 → Hydrogen peroxide + Iminoglycine in the cytosol. Glycine oxidase (EC 1.4.3.19), encoded by Acinetobacter_pittii_IEC338SC__.RAST.CDS.1286. MetaNetX MNXR94114.
- Glycine + H2O + O2 → glyoxylate + Hydrogen peroxide + Ammonium in the cytosol. Glycine oxidase (EC 1.4.3.19, 1.4.3.3), encoded by Acinetobacter_pittii_IEC338SC__.RAST.CDS.1286.
- 4-Methyl-5-(2-hydroxyethyl)-thiazole + ATP → 4-Methyl-5-(2-phosphoethyl)-thiazole + ADP + H+ in the cytosol. hydroxyethylthiazole kinase (EC 2.7.1.50), encoded by Acinetobacter_pittii_IEC338SC__.RAST.CDS.2769. MetaNetX MNXR2946.
- ATP + L-cysteine + 1-deoxy-D-xylulose 5-phosphate + L-tyrosine → 4-Hydroxy-benzyl alcohol + 4-Methyl-5-(2-phosphoethyl)-thiazole + L-alanine + AMP + CO2 + H2O + H+ + Diphosphate in the cytosol. thiazole phosphate synthesis, encoded by Acinetobacter_pittii_IEC338SC__.RAST.CDS.2937 and unknown genes and Acinetobacter_pittii_IEC338SC__.RAST.CDS.2936 and unknown gene and Acinetobacter_pittii_IEC338SC__.RAST.CDS.1927. MetaNetX MNXR69971.